Organism: Anabaenopsis circularis NIES-21. Proteins placed by automatic annotation (unreviewed entries).

Member: glucose-1-phosphate adenylyltransferase (EC 2.7.7.27). Genes: glgC (NIES21_12460, A0A1Z4GD78)
  alpha-D-glucose 1-phosphate + ATP + H(+) = ADP-alpha-D-glucose + diphosphate [RHEA:12120]
Member: starch synthase (EC 2.4.1.21). Genes: glgA (NIES21_34140, A0A1Z4GJ81), glgA (NIES21_35190, A0A1Z4GJJ1)
  [(1->4)-alpha-D-glucosyl](n) + ADP-alpha-D-glucose = [(1->4)-alpha-D-glucosyl](n+1) + ADP + H(+) [RHEA:18189]
Other members. Genes: glgB (NIES21_40680, A0A1Z4GL38)

Pathway: glycogen biosynthesis (glycan biosynthesis) in Anabaenopsis circularis NIES-21.
